A KEGG organism pathway
Organism: Achromobacter sp. B7 (Prokaryotes > Bacteria > Betaproteobacteria > Achromobacter)
Genes are placed on KEGG's reference pathway by orthology. The organism may not use every step.

## Reaction sequence 1
1. Catechol => cis,cis-Muconate. Catechol + Oxygen <=> cis,cis-Muconate (R00817, EC 1.13.11.1). Catalysed by catechol 1,2-dioxygenase: catA (DVB37_15220).
2. cis,cis-Muconate <=> (S)-5-Oxo-2,5-dihydrofuran-2-acetate (R06989, EC 5.5.1.1). Catalysed by muconate cycloisomerase: DVB37_15225.
3. (S)-5-Oxo-2,5-dihydrofuran-2-acetate <=> 2-Oxo-2,3-dihydrofuran-5-acetate (R06990, EC 5.3.3.4). Catalysed by muconolactone D-isomerase: catC (DVB37_25615).
4. 2-Oxo-2,3-dihydrofuran-5-acetate => 3-Oxoadipate. 2-Oxo-2,3-dihydrofuran-5-acetate + H2O <=> 3-Oxoadipate (R02991, EC 3.1.1.24). Catalysed by 3-oxoadipate enol-lactonase: pcaD (DVB37_25625).

## Reaction sequence 2 (genes listed for only part of it)
1. Cyclohexane-1-carboxylate => Cyclohexane-1-carbonyl-CoA. Cyclohexane-1-carboxylate + CoA + ATP <=> Cyclohexane-1-carbonyl-CoA + AMP + Diphosphate (R05620, EC 6.2.1.-). Catalysed by cyclohexanecarboxylate-CoA ligase: aliA (DVB37_17140).
2. Cyclohexane-1-carbonyl-CoA => Cyclohex-1-ene-1-carbonyl-CoA. Cyclohexane-1-carbonyl-CoA + Acceptor <=> Cyclohex-1-ene-1-carbonyl-CoA + Reduced acceptor (R05619, EC 1.3.-.-). Catalysed by cyclohexanecarboxyl-CoA dehydrogenase: aliB (DVB37_17145).
3. Cyclohex-1-ene-1-carbonyl-CoA => 2-Hydroxycyclohexane-1-carbonyl-CoA. Reaction R05600. No gene is listed for this step.
4. 2-Hydroxycyclohexane-1-carbonyl-CoA => 2-Oxocyclohexane-1-carbonyl-CoA. 2-Hydroxycyclohexane-1-carbonyl-CoA + NAD+ <=> 2-Oxocyclohexane-1-carbonyl-CoA + NADH + H+ (R05582, EC 1.1.1.-). Catalysed by 2-hydroxycyclohexanecarboxyl-CoA dehydrogenase: badH (DVB37_17155).
5. 2-Oxocyclohexane-1-carbonyl-CoA => Pimeloyl-CoA. 2-Oxocyclohexane-1-carbonyl-CoA + H2O <=> Pimeloyl-CoA (R05592, EC 3.1.2.-). Catalysed by 2-ketocyclohexanecarboxyl-CoA hydrolase: badI (DVB37_17150).

## Further reactions
- Cyclohexane-1-carboxylate => trans-4-Hydroxycyclohexanecarboxylate. Cyclohexane-1-carboxylate + 2 Reduced ferredoxin + Oxygen + 2 H+ <=> trans-4-Hydroxycyclohexanecarboxylate + 2 Oxidized ferredoxin + H2O (R13327, EC 1.14.15.40). Catalysed by 3-phenylpropionate/trans-cinnamate dioxygenase ferredoxin reductase component: DVB37_13610; ferredoxin, 2Fe-2S: fdx (DVB37_11300), fdx (DVB37_15965).
- 2-Hydroxymuconate semialdehyde => 2-Hydroxymuconate. 2-Hydroxymuconate semialdehyde + NAD+ + H2O <=> 2-Hydroxymuconate + NADH + H+ (R02762, EC 1.2.1.85). Catalysed by aminomuconate-semialdehyde/2-hydroxymuconate-6-semialdehyde dehydrogenase: DVB37_23455.
- 2-Hydroxymuconate <=> gamma-Oxalocrotonate (R03966, EC 5.3.2.6). Catalysed by 4-oxalocrotonate tautomerase: DVB37_07155, DVB37_20020.
- 3-Oxoadipate => 3-Oxoadipyl-CoA. Succinyl-CoA + 3-Oxoadipate <=> Succinate + 3-Oxoadipyl-CoA (R02990, EC 2.8.3.6). Catalysed by 3-oxoadipate CoA-transferase, alpha subunit: DVB37_01695, DVB37_15730, DVB37_21365, DVB37_25605; 3-oxoadipate CoA-transferase, beta subunit: DVB37_01700, DVB37_15725, DVB37_21370, DVB37_25610.
- 3-Oxoadipyl-CoA => Succinyl-CoA + Acetyl-CoA. Succinyl-CoA + Acetyl-CoA <=> CoA + 3-Oxoadipyl-CoA (R00829, EC 2.3.1.16, 2.3.1.174). Catalysed by acetyl-CoA acyltransferase: DVB37_11710, DVB37_15895, DVB37_18255, DVB37_26005; 3-oxoadipyl-CoA thiolase: pcaF (DVB37_16710).
- 3,4-Dihydroxybenzoate => 3-Carboxy-cis,cis-muconate. 3,4-Dihydroxybenzoate + Oxygen <=> 3-Carboxy-cis,cis-muconate (R01631, EC 1.13.11.3). Catalysed by protocatechuate 3,4-dioxygenase, alpha subunit: pcaG (DVB37_19170), pcaG (DVB37_19945); protocatechuate 3,4-dioxygenase, beta subunit: pcaH (DVB37_19165), pcaH (DVB37_19950).
- 3-Carboxy-cis,cis-muconate => 2-Carboxy-2,5-dihydro-5-oxofuran-2-acetate. 2-Carboxy-2,5-dihydro-5-oxofuran-2-acetate <=> 3-Carboxy-cis,cis-muconate (R03307, EC 5.5.1.2). Catalysed by 3-carboxy-cis,cis-muconate cycloisomerase: DVB37_19175.
- 2-Carboxy-2,5-dihydro-5-oxofuran-2-acetate <=> 2-Oxo-2,3-dihydrofuran-5-acetate. 2-Carboxy-2,5-dihydro-5-oxofuran-2-acetate <=> 2-Oxo-2,3-dihydrofuran-5-acetate + CO2 (R03470, EC 4.1.1.44). Catalysed by 4-carboxymuconolactone decarboxylase: DVB37_00425, DVB37_01200, DVB37_19600, DVB37_24480.
- Parapyruvate => Pyruvate. Parapyruvate <=> 2 Pyruvate (R00008, EC 4.1.3.17). Catalysed by 4-hydroxy-4-methyl-2-oxoglutarate aldolase: DVB37_23295.
- 4-Hydroxybenzoate <=> 3,4-Dihydroxybenzoate. 4-Hydroxybenzoate + Oxygen + NADPH + H+ <=> 3,4-Dihydroxybenzoate + NADP+ + H2O (R01298, EC 1.14.13.2). Catalysed by p-hydroxybenzoate 3-monooxygenase: DVB37_19965.
- 4-Hydroxybenzoyl-CoA => 4-Hydroxybenzoate. 4-Hydroxybenzoyl-CoA + H2O <=> 4-Hydroxybenzoate + CoA (R01301, EC 3.1.2.23). Catalysed by 4-hydroxybenzoyl-CoA thioesterase: DVB37_02415.
- Benzoyl-CoA => 2,3-Epoxy-2,3-dihydrobenzoyl-CoA. Benzoyl-CoA + NADPH + H+ + Oxygen <=> 2,3-Epoxy-2,3-dihydrobenzoyl-CoA + NADP+ + H2O (R09555, EC 1.14.13.208). Catalysed by benzoyl-CoA 2,3-epoxidase subunit A: boxA (DVB37_21270); benzoyl-CoA 2,3-epoxidase subunit B: boxB (DVB37_21275).
- 2,3-Epoxy-2,3-dihydrobenzoyl-CoA => 3,4-Didehydroadipyl-CoA semialdehyde. 2,3-Epoxy-2,3-dihydrobenzoyl-CoA + 2 H2O <=> 3,4-Didehydroadipyl-CoA semialdehyde + Formate (R09556, EC 4.1.2.44). Catalysed by benzoyl-CoA-dihydrodiol lyase: DVB37_21280.
- Pimeloyl-CoA => 6-Carboxyhex-2-enoyl-CoA. Pimeloyl-CoA + NAD+ <=> 6-Carboxyhex-2-enoyl-CoA + NADH + H+ (R05311, EC 1.3.1.62). Catalysed by pimeloyl-CoA dehydrogenase large subunit: DVB37_03975; pimeloyl-CoA dehydrogenase small subunit: DVB37_11700.
- 3-Hydroxypimeloyl-CoA => 3-Oxopimeloyl-CoA. 3-Hydroxypimeloyl-CoA + NAD+ <=> 3-Oxopimeloyl-CoA + NADH + H+ (R05305, EC 1.1.1.35). Catalysed by 3-hydroxyacyl-CoA dehydrogenase / enoyl-CoA hydratase / 3-hydroxybutyryl-CoA epimerase: DVB37_18240; 3-hydroxyacyl-CoA dehydrogenase: DVB37_11715, DVB37_15745, DVB37_18250, DVB37_19485.
- 3-Oxopimeloyl-CoA => Glutaryl-CoA. 3-Oxopimeloyl-CoA + CoA <=> Glutaryl-CoA + Acetyl-CoA (R05586, EC 2.3.1.16). Catalysed by acetyl-CoA acyltransferase: DVB37_11710, DVB37_15895, DVB37_18255, DVB37_26005.
- Glutaryl-CoA => Crotonoyl-CoA. Glutaryl-CoA + Electron-transferring flavoprotein <=> Crotonoyl-CoA + Reduced electron-transferring flavoprotein + CO2 (R02488, EC 1.3.8.6). Catalysed by glutaryl-CoA dehydrogenase: DVB37_21260.
- Crotonoyl-CoA => (S)-3-Hydroxybutanoyl-CoA. (S)-3-Hydroxybutanoyl-CoA <=> Crotonoyl-CoA + H2O (R03026, EC 4.2.1.17). Catalysed by enoyl-CoA hydratase: DVB37_01735; 3-hydroxyacyl-CoA dehydrogenase / enoyl-CoA hydratase / 3-hydroxybutyryl-CoA epimerase: DVB37_18240.
- (S)-3-Hydroxybutanoyl-CoA => Acetoacetyl-CoA. (S)-3-Hydroxybutanoyl-CoA + NADP+ <=> Acetoacetyl-CoA + NADPH + H+ (R01976, EC 1.1.1.157). Catalysed by 3-hydroxybutyryl-CoA dehydrogenase: DVB37_01920, DVB37_09675, DVB37_17405, DVB37_25585.
- Acetoacetyl-CoA => Acetyl-CoA. 2 Acetyl-CoA <=> CoA + Acetoacetyl-CoA (R00238, EC 2.3.1.16, 2.3.1.9). Catalysed by acetyl-CoA C-acetyltransferase: DVB37_11710, DVB37_26005, DVB37_00515, DVB37_15025, DVB37_17820, DVB37_18235; acetyl-CoA acyltransferase: DVB37_11710, DVB37_15895, DVB37_18255, DVB37_26005.
- Benzoate => Benzoyl-CoA. ATP + Benzoate + CoA <=> AMP + Diphosphate + Benzoyl-CoA (R01422, EC 6.2.1.25). Catalysed by benzoate-CoA ligase: DVB37_21295.
- 3-Hydroxybenzoate => 2,5-Dihydroxybenzoate. 3-Hydroxybenzoate + Oxygen + NADH + H+ <=> 2,5-Dihydroxybenzoate + NAD+ + H2O (R02589, EC 1.14.13.24). Catalysed by 3-hydroxybenzoate 6-monooxygenase: DVB37_25380.
- 2-Pyrone-4,6-dicarboxylate => (1E)-4-Oxobut-1-ene-1,2,4-tricarboxylate. 2-Pyrone-4,6-dicarboxylate + H2O <=> (1E)-4-Oxobut-1-ene-1,2,4-tricarboxylate (R04277, EC 3.1.1.57). Catalysed by 2-pyrone-4,6-dicarboxylate lactonase: DVB37_07935, DVB37_11190.
- 4-Carboxy-4-hydroxy-2-oxoadipate <=> Oxaloacetate + Pyruvate (R00350, EC 4.1.3.17). Catalysed by 4-hydroxy-4-methyl-2-oxoglutarate aldolase: DVB37_23295.
- (1R,6S)-1,6-Dihydroxycyclohexa-2,4-diene-1-carboxylate => Catechol. (1R,6S)-1,6-Dihydroxycyclohexa-2,4-diene-1-carboxylate + NAD+ <=> Catechol + NADH + CO2 + H+ (R00813, EC 1.3.1.25). Catalysed by dihydroxycyclohexadiene carboxylate dehydrogenase: DVB37_15210.

## Compounds on the reference map, across all species
Pyruvate; Acetyl-CoA; Oxaloacetate; Acetaldehyde; Catechol; Succinyl-CoA; Phenol; 4-Hydroxybenzoate; Benzoate; 2,3-Dihydroxybenzoate; 3,4-Dihydroxybenzoate; Acetoacetyl-CoA; Benzoyl-CoA; Glutaryl-CoA; Hydroquinone; 3-Hydroxybenzoate; 2-Hydroxy-2,4-pentadienoate; 2,5-Dihydroxybenzoate; 2-Hydroxymuconate semialdehyde; 3-Oxoadipate; Crotonoyl-CoA; Pimeloyl-CoA; (S)-3-Hydroxybutanoyl-CoA; 3-Carboxy-cis,cis-muconate; 2-Carboxy-2,5-dihydro-5-oxofuran-2-acetate; Benzene; Resorcinol; 2-Maleylacetate; 3-Oxoadipyl-CoA; Glutaconyl-1-CoA; cis,cis-Muconate; 2-Hydroxymuconate; 4-Methoxybenzoate; Benzene-1,2,4-triol; 4-Hydroxybenzoyl-CoA; gamma-Oxalocrotonate; 2-Oxo-2,3-dihydrofuran-5-acetate; 4-Hydroxy-2-oxopentanoate; 2-Pyrone-4,6-dicarboxylate; 3-Hydroxy-cis,cis-muconate; cis-1,2-Dihydrobenzene-1,2-diol; 4-Carboxy-4-hydroxy-2-oxoadipate; (1E,3E)-4-Hydroxybuta-1,3-diene-1,2,4-tricarboxylate; (1E)-4-Oxobut-1-ene-1,2,4-tricarboxylate; 3-Carboxy-2-hydroxymuconate semialdehyde; 4-Carboxy-2-hydroxymuconate semialdehyde; 3-Carboxy-2,5-dihydro-5-oxofuran-2-acetate; 2-Hydroxy-2-hydropyrone-4,6-dicarboxylate; Parapyruvate; 4-Methylene-2-oxoglutarate; (1R,6S)-1,6-Dihydroxycyclohexa-2,4-diene-1-carboxylate; Cyclohexa-1,5-diene-1-carbonyl-CoA; 2-Aminobenzenesulfonate; 3-Sulfocatechol; 3-Hydroxypimeloyl-CoA; 3-Oxopimeloyl-CoA; 6-Carboxyhex-2-enoyl-CoA; 6-Hydroxycyclohex-1-ene-1-carbonyl-CoA; Cyclohexa-2,5-diene-1-carbonyl-CoA; Cyclohexa-1,4-diene-1-carbonyl-CoA; Cyclohex-1-ene-1-carbonyl-CoA; 2-Hydroxycyclohexane-1-carbonyl-CoA; 2-Oxocyclohexane-1-carbonyl-CoA; 6-Oxocyclohex-1-ene-1-carbonyl-CoA; Cyclohexane-1-carboxylate; Cyclohexane-1-carbonyl-CoA; 5-Carboxy-2-pentenoyl-CoA; (S)-5-Oxo-2,5-dihydrofuran-2-acetate; 3,4-Didehydroadipyl-CoA; 3,4-Didehydroadipyl-CoA semialdehyde; 2,3-Epoxy-2,3-dihydrobenzoyl-CoA; 2,6-Dihydroxybenzoate

This pathway is Benzoate degradation - Achromobacter sp. B7.
KEGG pathway achb00362
Class: Metabolism > Xenobiotics biodegradation and metabolism

## Modules complete in this genome
- Catechol ortho-cleavage, catechol => 3-oxoadipate (M00568)

## Related pathways
- Glycolysis / Gluconeogenesis; Citrate cycle (TCA cycle); Tyrosine metabolism; Phenylalanine metabolism; Chlorocyclohexane and chlorobenzene degradation; Aminobenzoate degradation; Folate biosynthesis
